# Valine, leucine and isoleucine degradation - Thalassoglobus polymorphus
KEGG pathway tpol00280
Organism: Thalassoglobus polymorphus (Prokaryotes > Bacteria > Planctomycetota > Thalassoglobus)
Projected from a reference pathway through KEGG orthologs, so not all of it need apply to this organism.
Class: Metabolism > Amino acid metabolism

## Reactions
* L-Leucine <=> 4-Methyl-2-oxopentanoate. L-Leucine + 2-Oxoglutarate <=> 4-Methyl-2-oxopentanoate + L-Glutamate (R01090, EC 2.6.1.42). Catalysed by branched-chain amino acid aminotransferase: ilvE_1 (Mal48_00960), ilvE_2 (Mal48_49160).
* Enzyme N6-(dihydrolipoyl)lysine => Enzyme N6-(lipoyl)lysine. Enzyme N6-(dihydrolipoyl)lysine + NAD+ <=> Enzyme N6-(lipoyl)lysine + NADH + H+ (R07618, EC 1.8.1.4). Catalysed by dihydrolipoyl dehydrogenase: lpdA (Mal48_12540), lpd (Mal48_37620).
* Acetyl-CoA <=> Acetoacetyl-CoA. 2 Acetyl-CoA <=> CoA + Acetoacetyl-CoA (R00238, EC 2.3.1.9). Catalysed by acetyl-CoA C-acetyltransferase: thlA (Mal48_44610).
* (S)-Methylmalonate semialdehyde => Methylmalonate. (S)-Methylmalonate semialdehyde + NAD+ + H2O <=> Methylmalonate + NADH + H+ (R03869, EC 1.2.1.3). Catalysed by aldehyde dehydrogenase (NAD+): betB (Mal48_13730).
* L-Valine <=> 3-Methyl-2-oxobutanoic acid. L-Valine + 2-Oxoglutarate <=> 3-Methyl-2-oxobutanoic acid + L-Glutamate (R01214, EC 2.6.1.42). Catalysed by branched-chain amino acid aminotransferase: ilvE_1, ilvE_2.
* L-Isoleucine <=> (S)-3-Methyl-2-oxopentanoic acid. L-Isoleucine + 2-Oxoglutarate <=> (S)-3-Methyl-2-oxopentanoic acid + L-Glutamate (R02199, EC 2.6.1.42). Catalysed by branched-chain amino acid aminotransferase: ilvE_1, ilvE_2.
* L-3-Aminoisobutanoate <=> (S)-Methylmalonate semialdehyde. L-3-Aminoisobutanoate + 2-Oxoglutarate <=> (S)-Methylmalonate semialdehyde + L-Glutamate (R04188, EC 2.6.1.22). Catalysed by 4-aminobutyrate aminotransferase / (S)-3-amino-2-methylpropionate transaminase / 5-aminovalerate transaminase: argD_3 (Mal48_26830).
